One subsystem of EMBL GEMs Geminocystis herdmanii PCC 6308, a genome-scale metabolic model of Geminocystis herdmanii PCC 6308: 10 reactions and 10 genes.
The model file names no subsystems; reactions are grouped by the subsystem or pathway that their identifiers have in BiGG, VMH, KEGG or MetaCyc, so a group may be only a fragment of its pathway.

reaction | equation | compartment | EC | gene rule | PMID
Glycolaldehyde dehydrogenase | Glycolaldehyde + H2O + NAD+ → Glycolate + 2 H+ + NADH | cytosol | 1.2.1.21 | WP_017292666.1 | -
2-amino-4-hydroxy-6-hydroxymethyldihydropteridine diphosphokinase | ATP + 2 Amino 4 hydroxy 6 hydroxymethyl 7 8 dihydropteridine → AMP + H+ + 2 Amino 4 hydroxy 6 hydroxymethyl 7 8 dihydropteridine diphosphate | cytosol | - | WP_017294832.1 | -
Dihydropteroate synthase | 4-Aminobenzoate + 2 Amino 4 hydroxy 6 hydroxymethyl 7 8 dihydropteridine diphosphate → Dihydropteroate + Diphosphate | cytosol | 2.5.1.15 | WP_017294832.1 | -
Aminomethyltransferase | 5-Formyltetrahydrofolate + H+ → H2O + 5,10-Methenyltetrahydrofolate | cytosol | 2.1.2.10 | WP_017295045.1 or WP_017295200.1 | -
Methenyltetrahydrofolate cyclohydrolase | H2O + 5,10-Methenyltetrahydrofolate ⇌ 10-Formyltetrahydrofolate + H+ | cytosol | 3.5.4.9 | WP_017294854.1 | -
Formyltetrahydrofolate deformylase | 10-Formyltetrahydrofolate + H2O → Formate + H+ + 5,6,7,8-Tetrahydrofolate | cytosol | 3.5.1.10 | WP_017293817.1 | -
Glycine Cleavage System | Glycine + NAD+ + 5,6,7,8-Tetrahydrofolate → CO2 + 5,10-Methylenetetrahydrofolate + NADH + Ammonium | cytosol | 2.1.2.10 | WP_017294248.1 and WP_017294678.1 and WP_017295200.1 and WP_017295508.1 | -
Methylenetetrahydrofolate dehydrogenase (NADP) | 5,10-Methylenetetrahydrofolate + NADP+ ⇌ 5,10-Methenyltetrahydrofolate + NADPH | cytosol | 1.5.1.5 | WP_017294854.1 | -
Tetrahydrofolate aminomethyltransferase | H2O + 5,10-Methenyltetrahydrofolate → 5-Formyltetrahydrofolate + H+ | cytosol | 2.1.2.10 | - | -
5 10 methylenetetrahydrofolatereductase  NADPH | 2 H+ + 5,10-Methylenetetrahydrofolate + NADPH → 5-Methyltetrahydrofolate + NADP+ | cytosol | 1.5.1.20 | WP_017295900.1 | -

Genes: WP_017294832.1, WP_017295045.1, WP_017295200.1, WP_017293817.1, WP_017292666.1, WP_017294248.1, WP_017294678.1, WP_017295508.1, WP_017294854.1, WP_017295900.1

Subsystem: Folate Metabolism